RNA biosynthesis > RNA polymerase II-dependent transcription > transcription co-activation > TFIId complex > component TAF14
Miscanthus sinensis, MapMan bin assignment (PLAZA 5.0)

Identifier: 15.3.4.2.9
Parent bin: RNA biosynthesis > RNA polymerase II-dependent transcription > transcription co-activation > TFIId complex

Genes assigned to this bin (2):
- Misin19G025700
- Misin18G027300
